Gut microbiome atlas model msp_0927: Cyanoamino acid metabolism
Organism: unclassified Erysipelatoclostridium (metagenomic species pangenome msp_0927)
5 reactions.
The model file names no subsystems; reactions are grouped by the subsystem or pathway that their identifiers have in BiGG, VMH, KEGG or MetaCyc, so a group may be only a fragment of its pathway.

- NH3 + L-Glutamate -> 2 H2O + H+ + 4-Amino-4-cyanobutanoic acid in the cytosol. gamma-Amino-gamma-cyanobutanoate aminohydrolase (EC 3.5.5.1), no gene assigned.
- H2O + (R)-Amygdalin -> D-Glucose + (R)-Prunasin in the cytosol. amygdalin beta-glucosidase (EC 3.2.1.117), no gene assigned.
- H2O + (R)-Prunasin -> D-Glucose + Mandelonitrile in the cytosol. (R)-Prunasin beta-D-glucohydrolase (EC 3.2.1.118), no gene assigned.
- NH3 + Alanine -> 2 H2O + H+ + alpha-Aminopropiononitrile in the cytosol. alpha-Aminopropiononitrile aminohydrolase (EC 3.5.5.1), no gene assigned.
- NH3 + L-Alanine -> 2 H2O + H+ + alpha-Aminopropiononitrile in the cytosol. nitrilase (EC 3.5.5.1), no gene assigned.